Alpha-ribazole biosynthesis in Paenibacillus graminis

Class: Nucleoside biosynthesis. Proteins placed by automatic annotation (unreviewed entries).

Sub-pathway: alpha-ribazole from 5,6-dimethylbenzimidazole
Step 1 of 2: nicotinate-nucleotide--dimethylbenzimidazole phosphoribosyltransferase (EC 2.4.2.21). Genes: cobT (PGRAT_07190, A0A089M2P0)
  5,6-dimethylbenzimidazole + nicotinate beta-D-ribonucleotide = alpha-ribazole 5'-phosphate + nicotinate + H(+) [RHEA:11196]
